# Inositol phosphate metabolism - Ficedula albicollis (collared flycatcher)
KEGG pathway fab00562
Organism: Ficedula albicollis (collared flycatcher) (Eukaryotes > Animals > Birds > Passeriformes)
The steps and any description are KEGG's general ones. This genome's genes are matched to them by orthology.
Class: Metabolism > Carbohydrate metabolism

Inositol phosphate metabolism, PI=> PIP2 => Ins(1,4,5)P3 => Ins(1,3,4,5)P4 (module M00130, complete in this genome):
1. 1-Phosphatidyl-D-myo-inositol => 1-Phosphatidyl-1D-myo-inositol 4-phosphate. ATP + 1-Phosphatidyl-D-myo-inositol <=> ADP + 1-Phosphatidyl-1D-myo-inositol 4-phosphate (R03361, EC 2.7.1.67). Catalysed by phosphatidylinositol 4-kinase A: PI4KA (101813375); phosphatidylinositol 4-kinase type 2: PI4K2B (101807823), PI4K2A (101821927); phosphatidylinositol 4-kinase B: 101811224, PI4KB (101812598).
2. 1-Phosphatidyl-1D-myo-inositol 4-phosphate => 1-Phosphatidyl-D-myo-inositol 4,5-bisphosphate. ATP + 1-Phosphatidyl-1D-myo-inositol 4-phosphate <=> ADP + 1-Phosphatidyl-D-myo-inositol 4,5-bisphosphate (R03469, EC 2.7.1.68). Catalysed by 1-phosphatidylinositol-4-phosphate 5-kinase: PIP5K1B (101807917), PIP5K1C (101808443).
3. 1-Phosphatidyl-D-myo-inositol 4,5-bisphosphate => D-myo-Inositol 1,4,5-trisphosphate. 1-Phosphatidyl-D-myo-inositol 4,5-bisphosphate + H2O <=> D-myo-Inositol 1,4,5-trisphosphate + 1,2-Diacyl-sn-glycerol (R03435, EC 3.1.4.11). Catalysed by phosphatidylinositol phospholipase C, gamma-1: PLCG1 (101806517), 101820005; phosphatidylinositol phospholipase C, delta: PLCD3 (101809831), PLCD1 (101816161), PLCD4 (101817537); phosphatidylinositol phospholipase C, beta: PLCB2 (101806047), PLCB4 (101812094), PLCB1 (101816169); phosphatidylinositol phospholipase C, gamma-2: PLCG2 (101811465); phosphatidylinositol phospholipase C, epsilon: PLCE1 (101810240); phosphatidylinositol phospholipase C, zeta: PLCZ1 (101810163); phosphatidylinositol phospholipase C, eta: PLCH1 (101806694), PLCH2 (101817560).
4. D-myo-Inositol 1,4,5-trisphosphate => 1D-myo-Inositol 1,3,4,5-tetrakisphosphate. ATP + D-myo-Inositol 1,4,5-trisphosphate <=> ADP + 1D-myo-Inositol 1,3,4,5-tetrakisphosphate (R03433, EC 2.7.1.127). Catalysed by 1D-myo-inositol-triphosphate 3-kinase: ITPKA (101805979), ITPKB (101821716).

Inositol phosphate metabolism, Ins(1,3,4)P3 => phytate (module M00132, complete in this genome):
1. 1D-myo-Inositol 1,3,4-trisphosphate => 1D-myo-Inositol 1,3,4,6-tetrakisphosphate. ATP + 1D-myo-Inositol 1,3,4-trisphosphate <=> ADP + 1D-myo-Inositol 1,3,4,6-tetrakisphosphate (R03429, EC 2.7.1.159). Catalysed by inositol-1,3,4-trisphosphate 5/6-kinase / inositol-tetrakisphosphate 1-kinase: ITPK1 (101819235).
2. 1D-myo-Inositol 1,3,4,6-tetrakisphosphate => 1D-myo-Inositol 1,3,4,5,6-pentakisphosphate. ATP + 1D-myo-Inositol 1,3,4,6-tetrakisphosphate <=> ADP + 1D-myo-Inositol 1,3,4,5,6-pentakisphosphate (R03478, EC 2.7.1.140). Catalysed by inositol-polyphosphate multikinase: IPMK (101808343).
3. 1D-myo-Inositol 1,3,4,5,6-pentakisphosphate => Phytic acid. Phytic acid + ADP <=> 1D-myo-Inositol 1,3,4,5,6-pentakisphosphate + ATP (R05202, EC 2.7.1.158). Catalysed by inositol-pentakisphosphate 2-kinase: IPPK (101814368).

Inositol phosphate metabolism, Ins(1,3,4,5)P4 => Ins(1,3,4)P3 => myo-inositol (module M00131, partly present):
1. 1D-myo-Inositol 1,3,4,5-tetrakisphosphate => 1D-myo-Inositol 1,3,4-trisphosphate. 1D-myo-Inositol 1,3,4,5-tetrakisphosphate + H2O <=> 1D-myo-Inositol 1,3,4-trisphosphate + Orthophosphate (R03430, EC 3.1.3.56). Catalysed by inositol polyphosphate 5-phosphatase INPP5A: INPP5A (101814745); inositol polyphosphate 5-phosphatase INPP5J/K: INPP5K (101806643), INPP5J (101810436).
2. 1D-myo-Inositol 1,3,4-trisphosphate => D-myo-Inositol 3,4-bisphosphate. Reaction R03427. No gene is listed for this step.
3. D-myo-Inositol 3,4-bisphosphate => 1D-myo-Inositol 3-phosphate. D-myo-Inositol 3,4-bisphosphate + H2O <=> 1D-myo-Inositol 3-phosphate + Orthophosphate (R04372, EC 3.1.3.66). Catalysed by inositol polyphosphate-4-phosphatase: INPP4A (101806527), INPP4B (101812696).
4. 1D-myo-Inositol 3-phosphate => myo-Inositol. 1D-myo-Inositol 3-phosphate + H2O <=> myo-Inositol + Orthophosphate (R01187, EC 3.1.3.25). Catalysed by myo-inositol-1(or 4)-monophosphatase: IMPA2 (101807435), IMPA1 (101810227).

Further reactions:
1-Phosphatidyl-D-myo-inositol => Inositol 1-phosphate. 1-Phosphatidyl-D-myo-inositol + H2O <=> Inositol 1-phosphate + 1,2-Diacyl-sn-glycerol (R03332, EC 3.1.4.11, 4.6.1.13). Catalysed by phosphatidylinositol phospholipase C, gamma-1: PLCG1, 101820005; 1-phosphatidylinositol phosphodiesterase: 107603775; phosphatidylinositol phospholipase C, delta: PLCD3, PLCD1, PLCD4; phosphatidylinositol phospholipase C, beta: PLCB2, PLCB4, PLCB1; phosphatidylinositol phospholipase C, gamma-2: PLCG2; phosphatidylinositol phospholipase C, epsilon: PLCE1; phosphatidylinositol phospholipase C, zeta: PLCZ1; phosphatidylinositol phospholipase C, eta: PLCH1, PLCH2.
Inositol 1-phosphate => myo-Inositol. Inositol 1-phosphate + H2O <=> myo-Inositol + Orthophosphate (R01185, EC 3.1.3.25). Catalysed by myo-inositol-1(or 4)-monophosphatase: IMPA2, IMPA1.
3-Oxopropanoate => Acetyl-CoA. 3-Oxopropanoate + CoA + NAD+ <=> Acetyl-CoA + CO2 + NADH + H+ (R00705, EC 1.2.1.18, 1.2.1.27). Catalysed by malonate-semialdehyde dehydrogenase (acetylating) / methylmalonate-semialdehyde dehydrogenase: ALDH6A1 (101820608).
3-Oxopropanoate => Acetyl-CoA. 3-Oxopropanoate + CoA + NADP+ <=> Acetyl-CoA + CO2 + NADPH + H+ (R00706, EC 1.2.1.18). Catalysed by malonate-semialdehyde dehydrogenase (acetylating) / methylmalonate-semialdehyde dehydrogenase: ALDH6A1.
Glycerone phosphate => D-Glyceraldehyde 3-phosphate. D-Glyceraldehyde 3-phosphate <=> Glycerone phosphate (R01015, EC 5.3.1.1). Catalysed by triosephosphate isomerase (TIM): TPI1 (101810275).
1-Phosphatidyl-D-myo-inositol => 1-Phosphatidyl-1D-myo-inositol 3-phosphate. ATP + 1-Phosphatidyl-D-myo-inositol <=> ADP + 1-Phosphatidyl-1D-myo-inositol 3-phosphate (R03362, EC 2.7.1.137, 2.7.1.154). Catalysed by phosphatidylinositol 3-kinase: PIK3C3 (101819120); phosphatidylinositol-4-phosphate 3-kinase: PIK3C2B (101810900), PIK3C2G (101811315), PIK3C2A (101813229).
1-Phosphatidyl-1D-myo-inositol 3-phosphate => 1-Phosphatidyl-D-myo-inositol. 1-Phosphatidyl-1D-myo-inositol 3-phosphate + H2O <=> 1-Phosphatidyl-D-myo-inositol + Orthophosphate (R03363, EC 3.1.3.64, 3.1.3.67). Catalysed by myotubularin: MTM1 (101819090); phosphatidylinositol-3,4,5-trisphosphate 3-phosphatase and dual-specificity protein phosphatase PTEN: PTEN (101815785).
Phosphatidylinositol-3,4,5-trisphosphate => 1-Phosphatidyl-D-myo-inositol 4,5-bisphosphate. Phosphatidylinositol-3,4,5-trisphosphate + H2O <=> 1-Phosphatidyl-D-myo-inositol 4,5-bisphosphate + Orthophosphate (R04513, EC 3.1.3.67). Catalysed by phosphatidylinositol-3,4,5-trisphosphate 3-phosphatase and dual-specificity protein phosphatase PTEN: PTEN.
1-Phosphatidyl-D-myo-inositol 4,5-bisphosphate => 1-Phosphatidyl-1D-myo-inositol 4-phosphate. 1-Phosphatidyl-D-myo-inositol 4,5-bisphosphate + H2O <=> 1-Phosphatidyl-1D-myo-inositol 4-phosphate + Orthophosphate (R04404, EC 3.1.3.36). Catalysed by inositol polyphosphate 5-phosphatase INPP5B/F: INPP5B (101809360), OCRL (101813228); inositol polyphosphate 5-phosphatase INPP5E: INPP5E (101814688); synaptojanin: SYNJ1 (101806093), SYNJ2 (101807630), 101807806.
1-Phosphatidyl-1D-myo-inositol 4-phosphate => 1-Phosphatidyl-1D-myo-inositol 3,4-bisphosphate. ATP + 1-Phosphatidyl-1D-myo-inositol 4-phosphate <=> ADP + 1-Phosphatidyl-1D-myo-inositol 3,4-bisphosphate (R05795, EC 2.7.1.154). Catalysed by phosphatidylinositol-4-phosphate 3-kinase: PIK3C2B, PIK3C2G, PIK3C2A.
1-Phosphatidyl-1D-myo-inositol 3,4-bisphosphate => 1-Phosphatidyl-1D-myo-inositol 3-phosphate. 1-Phosphatidyl-1D-myo-inositol 3,4-bisphosphate + H2O <=> 1-Phosphatidyl-1D-myo-inositol 3-phosphate + Orthophosphate (R07299, EC 3.1.3.66). Catalysed by inositol polyphosphate-4-phosphatase: INPP4A, INPP4B.
1-Phosphatidyl-1D-myo-inositol 3-phosphate => 1-Phosphatidyl-1D-myo-inositol 3,5-bisphosphate. ATP + 1-Phosphatidyl-1D-myo-inositol 3-phosphate <=> ADP + 1-Phosphatidyl-1D-myo-inositol 3,5-bisphosphate (R05802, EC 2.7.1.150). Catalysed by 1-phosphatidylinositol-3-phosphate 5-kinase: PIKFYVE (101821332).
1-Phosphatidyl-1D-myo-inositol 3,5-bisphosphate => 1-Phosphatidyl-1D-myo-inositol 5-phosphate. 1-Phosphatidyl-1D-myo-inositol 3,5-bisphosphate + H2O <=> 1-Phosphatidyl-1D-myo-inositol 5-phosphate + Orthophosphate (R10928, EC 3.1.3.95). Catalysed by myotubularin: MTM1; myotubularin-related protein 1/2: MTMR2 (101818420), MTMR1 (101819675); myotubularin-related protein 3/4: MTMR4 (101815162), MTMR3 (101816909); myotubularin-related protein 6/7/8: MTMR8 (101811909), MTMR6 (101812336), MTMR7 (101821855); myotubularin-related protein 14: MTMR14 (101807592).
1-Phosphatidyl-1D-myo-inositol 5-phosphate => 1-Phosphatidyl-D-myo-inositol 4,5-bisphosphate. ATP + 1-Phosphatidyl-1D-myo-inositol 5-phosphate <=> ADP + 1-Phosphatidyl-D-myo-inositol 4,5-bisphosphate (R05803, EC 2.7.1.149). Catalysed by 1-phosphatidylinositol-5-phosphate 4-kinase: PIP4K2B (101806091), PIP4K2A (101812492), 107604462.
1-Phosphatidyl-D-myo-inositol 4,5-bisphosphate => Phosphatidylinositol-3,4,5-trisphosphate. ATP + 1-Phosphatidyl-D-myo-inositol 4,5-bisphosphate <=> ADP + Phosphatidylinositol-3,4,5-trisphosphate (R04545, EC 2.7.1.153). Catalysed by phosphatidylinositol-4,5-bisphosphate 3-kinase catalytic subunit alpha/beta/delta: PIK3CD (101811931), PIK3CA (101814811), PIK3CB (101821801); phosphatidylinositol-4,5-bisphosphate 3-kinase catalytic subunit gamma: PIK3CG (101811117).
Phosphatidylinositol-3,4,5-trisphosphate => 1-Phosphatidyl-1D-myo-inositol 3,4-bisphosphate. Phosphatidylinositol-3,4,5-trisphosphate + H2O <=> 1-Phosphatidyl-1D-myo-inositol 3,4-bisphosphate + Orthophosphate (R09827, EC 3.1.3.36, 3.1.3.86). Catalysed by inositol polyphosphate 5-phosphatase INPP5B/F: INPP5B, OCRL; phosphatidylinositol-3,4,5-trisphosphate 5-phosphatase 1: INPP5D (101809542); phosphatidylinositol-3,4,5-trisphosphate 5-phosphatase 2: INPPL1 (101807549), 101820739; inositol polyphosphate 5-phosphatase INPP5E: INPP5E; synaptojanin: SYNJ1, SYNJ2, 101807806.
1-Phosphatidyl-1D-myo-inositol 3,5-bisphosphate => 1-Phosphatidyl-1D-myo-inositol 3-phosphate. 1-Phosphatidyl-1D-myo-inositol 3,5-bisphosphate + H2O <=> 1-Phosphatidyl-1D-myo-inositol 3-phosphate + Orthophosphate (R12124, EC 3.1.3.-). Catalysed by phosphatidylinositol 3,5-bisphosphate 5-phosphatase: FIG4 (101808907).
1-Phosphatidyl-1D-myo-inositol 4-phosphate => 1-Phosphatidyl-D-myo-inositol. 1-Phosphatidyl-1D-myo-inositol 4-phosphate + H2O <=> 1-Phosphatidyl-D-myo-inositol + Orthophosphate (R11680, EC 3.1.3.-). Catalysed by phosphatidylinositol 4-phosphatase: SACM1L (101811241); phosphatidylinositol 4-phosphatase: INPP5F (101814095).
D-myo-Inositol 1,4,5-trisphosphate => 1D-myo-Inositol 1,4-bisphosphate. D-myo-Inositol 1,4,5-trisphosphate + H2O <=> 1D-myo-Inositol 1,4-bisphosphate + Orthophosphate (R03394, EC 3.1.3.56). Catalysed by inositol polyphosphate 5-phosphatase INPP5A: INPP5A; inositol polyphosphate 5-phosphatase INPP5J/K: INPP5K, INPP5J.
myo-Inositol 4-phosphate => myo-Inositol. myo-Inositol 4-phosphate + H2O <=> myo-Inositol + Orthophosphate (R01186, EC 3.1.3.25). Catalysed by myo-inositol-1(or 4)-monophosphatase: IMPA2, IMPA1.
D-myo-Inositol 1,4,5-trisphosphate => 1D-myo-Inositol 1,4,5,6-tetrakisphosphate. ATP + D-myo-Inositol 1,4,5-trisphosphate <=> ADP + 1D-myo-Inositol 1,4,5,6-tetrakisphosphate (R05800, EC 2.7.1.151). Catalysed by inositol-polyphosphate multikinase: IPMK.
1D-myo-Inositol 1,4,5,6-tetrakisphosphate => 1D-myo-Inositol 1,3,4,5,6-pentakisphosphate. ATP + 1D-myo-Inositol 1,4,5,6-tetrakisphosphate <=> ADP + 1D-myo-Inositol 1,3,4,5,6-pentakisphosphate (R05801, EC 2.7.1.151). Catalysed by inositol-polyphosphate multikinase: IPMK.
1D-myo-Inositol 1,3,4,5-tetrakisphosphate => D-myo-Inositol 1,4,5-trisphosphate. 1D-myo-Inositol 1,3,4,5-tetrakisphosphate + H2O <=> D-myo-Inositol 1,4,5-trisphosphate + Orthophosphate (R03434, EC 3.1.3.62). Catalysed by multiple inositol-polyphosphate phosphatase / 2,3-bisphosphoglycerate 3-phosphatase: MINPP1 (101807959).
1D-myo-Inositol 1,3,4-trisphosphate => 1D-myo-Inositol 1,3,4,5-tetrakisphosphate. ATP + 1D-myo-Inositol 1,3,4-trisphosphate <=> ADP + 1D-myo-Inositol 1,3,4,5-tetrakisphosphate (R03428, EC 2.7.1.159). Catalysed by inositol-1,3,4-trisphosphate 5/6-kinase / inositol-tetrakisphosphate 1-kinase: ITPK1.
Phytic acid => 1-Diphosinositol pentakisphosphate. ATP + Phytic acid <=> ADP + 1-Diphosinositol pentakisphosphate (R05799, EC 2.7.4.24). Catalysed by inositol-hexakisphosphate/diphosphoinositol-pentakisphosphate 1-kinase: PPIP5K1 (101808161), PPIP5K2 (101820580).
1-Diphosinositol pentakisphosphate => 1D-myo-Inositol 1,5-bis(diphosphate) 2,3,4,6-tetrakisphosphate. ATP + 1-Diphosinositol pentakisphosphate <=> ADP + 1D-myo-Inositol 1,5-bis(diphosphate) 2,3,4,6-tetrakisphosphate (R10548, EC 2.7.4.21). Catalysed by inositol-hexakisphosphate 5-kinase: IP6K3 (101809490), IP6K1 (101811852), IP6K2 (101814369).
Phytic acid => 5-PP-InsP5. ATP + Phytic acid <=> ADP + 5-PP-InsP5 (R09087, EC 2.7.4.21). Catalysed by inositol-hexakisphosphate 5-kinase: IP6K3, IP6K1, IP6K2.
5-PP-InsP5 => 1D-myo-Inositol 1,5-bis(diphosphate) 2,3,4,6-tetrakisphosphate. ATP + 5-PP-InsP5 <=> ADP + 1D-myo-Inositol 1,5-bis(diphosphate) 2,3,4,6-tetrakisphosphate (R08964, EC 2.7.4.24). Catalysed by inositol-hexakisphosphate/diphosphoinositol-pentakisphosphate 1-kinase: PPIP5K1, PPIP5K2.
D-myo-Inositol 1,3-bisphosphate => Inositol 1-phosphate. D-myo-Inositol 1,3-bisphosphate + H2O <=> Inositol 1-phosphate + Orthophosphate (R03330, EC 3.1.3.64). Catalysed by myotubularin: MTM1.
1D-myo-Inositol 3,4,5,6-tetrakisphosphate <=> 1D-myo-Inositol 1,3,4,5,6-pentakisphosphate. ATP + 1D-myo-Inositol 3,4,5,6-tetrakisphosphate <=> ADP + 1D-myo-Inositol 1,3,4,5,6-pentakisphosphate (R03479, EC 2.7.1.134). Catalysed by inositol-1,3,4-trisphosphate 5/6-kinase / inositol-tetrakisphosphate 1-kinase: ITPK1.
D-Glucose 6-phosphate <=> 1D-myo-Inositol 3-phosphate (R07324, EC 5.5.1.4). Catalysed by myo-inositol-1-phosphate synthase: ISYNA1 (101808444).

Modules complete in this genome:
Inositol phosphate metabolism, PI=> PIP2 => Ins(1,4,5)P3 => Ins(1,3,4,5)P4 (M00130)
Inositol phosphate metabolism, Ins(1,3,4)P3 => phytate (M00132)
